UDP-alpha-D-glucuronate biosynthesis in Ophiophagus hannah

Class: Nucleotide-sugar biosynthesis. Proteins placed by automatic annotation (unreviewed entries).

Sub-pathway: UDP-alpha-D-glucuronate from UDP-alpha-D-glucose
Step 1 of 1: UDP-glucose 6-dehydrogenase (EC 1.1.1.22). Genes: UGDH (L345_12401, V8NIE4)
  UDP-alpha-D-glucose + 2 NAD(+) + H2O = UDP-alpha-D-glucuronate + 2 NADH + 3 H(+) [RHEA:23596]
